MapMan bin: Solute transport > carrier-mediated transport > MFS superfamily > anion transporter (NRT1/PTR)
Species: Avicennia marina
Database: MapMan bin assignment (PLAZA 5.0)
Identifier: 24.2.2.9
Parent bin: Solute transport > carrier-mediated transport > MFS superfamily

Genes assigned to this bin (56):
- MSTRG.17562
- MSTRG.7833
- MSTRG.18047
- MSTRG.25471
- MSTRG.1562
- MSTRG.13400
- MSTRG.17095
- MSTRG.13655
- MSTRG.23055
- MSTRG.16467
- MSTRG.2247
- MSTRG.447
- MSTRG.20516
- MSTRG.1657
- MSTRG.19054
- MSTRG.4406
- MSTRG.27285
- MSTRG.12668
- MSTRG.23052
- MSTRG.23978
- MSTRG.18344
- MSTRG.28038
- MSTRG.7829
- MSTRG.7674
- MSTRG.5589
- MSTRG.11704
- MSTRG.6582
- MSTRG.25468
- MSTRG.9640
- MSTRG.25470
- MSTRG.24668
- MSTRG.1563
- MSTRG.1972
- MSTRG.27879
- MSTRG.1942
- MSTRG.17508
- MSTRG.12079
- MSTRG.26785
- MSTRG.5587
- MSTRG.19602
- MSTRG.25533
- MSTRG.2360
- MSTRG.5630
- MSTRG.16986
- MSTRG.9873
- MSTRG.20335
- MSTRG.19781
- MSTRG.27906
- MSTRG.4404
- MSTRG.23057
- MSTRG.20737
- MSTRG.12667
- MSTRG.20647
- MSTRG.4403
- MSTRG.8904
- MSTRG.17509
